L-histidine degradation into L-glutamate in Flavobacterium amnicola

Class: Amino-acid degradation. Proteins placed by automatic annotation (unreviewed entries).

Sub-pathway: N-formimidoyl-L-glutamate from L-histidine
Step 1 of 3: histidine ammonia-lyase (EC 4.3.1.3). Genes: hutH (EQG63_11100, A0A4Q1K145)
  L-histidine = trans-urocanate + NH4(+) [RHEA:21232]
Step 2 of 3: urocanate hydratase (EC 4.2.1.49). Genes: EQG63_00675 (A0A4Q1K4I9)
  4-imidazolone-5-propanoate = trans-urocanate + H2O [RHEA:13101]
Step 3 of 3: imidazolonepropionase (EC 3.5.2.7). Genes: hutI (EQG63_06240, A0A4Q1K3B6)
  4-imidazolone-5-propanoate + H2O = N-formimidoyl-L-glutamate [RHEA:23660]
